AGORA2 Bacillus cereus subsp cytotoxis NVH 391 98: Starch and sucrose metabolism
Organism: Bacillus cereus subsp cytotoxis NVH 391 98
18 reactions and 8 genes.

1. Alpha-Amylase, Extracellular (Strch1 -> Strch2)
   8 H2O + starch, structure 1 (1,6-{7[1,4-Glc], 4[1,4-Glc]}) -> 8 D-glucose + starch, structure 2 (1,6-{2[1,4-Glc], [1,4-Glc]})  (extracellular space)
   MetaNetX MNXR95832

2. Oligo-1, 6-Glucosidase (Strch2 ->Strch3), Extracellular
   H2O + starch, structure 2 (1,6-{2[1,4-Glc], [1,4-Glc]}) -> D-glucose + Maltose  (extracellular space)
   MetaNetX MNXR102084

3. Alpha-Amylase, Extracellular (Glygn2 -> Glygn4)
   glycogen, structure 2 (glycogenin-1,6-{7[1,4-Glc], 4[1,4-Glc]}) + 8 H2O -> 8 D-glucose + glycogen, structure 4 (glycogenin-1,6-{2[1,4-Glc], [1,4-Glc]})  (extracellular space)
   MetaNetX MNXR95833

4. Oligo-1, 6-Glucosidase (Glygn4 -> Glygn5), Extracellular
   glycogen, structure 4 (glycogenin-1,6-{2[1,4-Glc], [1,4-Glc]}) + H2O -> D-glucose + glycogen, structure 5 (glycogenin-2[1,4-Glc])  (extracellular space)
   MetaNetX MNXR102083

5. Glucoamylase, Extracellular (Glygn5 -> Malt)
   glycogen, structure 5 (glycogenin-2[1,4-Glc]) + H2O -> Tyr-194 of apo-glycogenin protein (primer for glycogen synthesis) + Maltose  (extracellular space)
   MetaNetX MNXR100033

6. Maltodextrin glucosidase (dextrin), EC 3.2.1.20
   Dextrin + 5 H2O -> 6 D-glucose  (cytosol)
   Genes: BCER98_RS13740 or BCER98_RS13740 or BCER98_RS02085
   MetaNetX MNXR94314

7. Sucrose:sucrose 1F-beta-D-fructosyltransferase
   2 Sucrose <-> 1F-beta-D-Fructosylsucrose + D-glucose  (cytosol)
   Genes: BCER98_RS16865 or BCER98_RS16865 or BCER98_RS02940 or BCER98_RS02940

8. glycogen synthase (ADPGlc), EC 2.4.1.21
   ADP alpha-D-glucoside(2-) -> ADP + Glycogen + H+  (cytosol)
   Genes: glgA
   MetaNetX MNXR80378

9. glycogen phosphorylase
   Glycogen + phosphate -> D-Glucose 1-phosphate  (cytosol)
   Genes: BCER98_RS17590 or BCER98_RS17590
   MetaNetX MNXR93939

10. 3 phospho D glyceroyl phosphate alpha D glucose 1 phosphate 6 phosphotransferase
   3-Phospho-D-glyceroyl phosphate + D-Glucose 1-phosphate <-> 3-Phospho-D-glycerate + Alpha-D-Glucose 1,6-bisphosphate  (cytosol)
   Genes: pfkA
   MetaNetX MNXR33785

11. Glucose-1-phosphate cytidylyltransferase (EC 2.7.7.33)
   CTP + D-Glucose 1-phosphate + H+ <-> CDPglucose + Diphosphate  (cytosol)
   Genes: rfbF or rfbF
   MetaNetX MNXR71287

12. Isomaltose 6-alpha-D-glucanohydrolase, EC 3.2.1.10
   H2O + Isomaltose, Brachiose -> 2 D-glucose  (cytosol)
   Genes: BCER98_RS02085 or BCER98_RS13740 or BCER98_RS13740
   MetaNetX MNXR93734

13. Maltodextrin glucosidase (maltoheptaose), EC 3.2.1.1
   H2O + maltoheptaose -> D-glucose + Maltohexaose  (cytosol)
   Genes: BCER98_RS13740 or BCER98_RS13740 or BCER98_RS02085
   MetaNetX MNXR94230

14. Maltodextrin glucosidase (maltohexaose), EC 3.2.1.1
   H2O + Maltohexaose -> D-glucose + maltopentaose  (cytosol)
   Genes: BCER98_RS13740 or BCER98_RS13740 or BCER98_RS02085
   MetaNetX MNXR94229

15. Maltodextrin glucosidase (maltopentaose), EC 3.2.1.1
   H2O + maltopentaose -> D-glucose + Maltotetraose  (cytosol)
   Genes: BCER98_RS02085 or BCER98_RS13740 or BCER98_RS13740
   MetaNetX MNXR93798

16. Maltodextrin glucosidase (maltotetraose), EC 3.2.1.1
   H2O + Maltotetraose -> D-glucose + maltotriose  (cytosol)
   Genes: BCER98_RS02085 or BCER98_RS13740 or BCER98_RS13740
   MetaNetX MNXR94228

17. Maltodextrin Glucosidase (Maltotriose), EC 3.2.1.20
   H2O + maltotriose -> D-glucose + Maltose  (cytosol)
   Genes: BCER98_RS13740 or BCER98_RS13740 or BCER98_RS02085
   MetaNetX MNXR101619

18. Alpha-Glucosidase, EC 3.2.1.20
   H2O + Maltose -> 2 D-glucose  (cytosol)
   Genes: (BCER98_RS13740 or BCER98_RS13740 or BCER98_RS02085) or BCER98_RS02085
   KEGG R00028; MetaNetX MNXR101350